One subsystem of EMBL GEMs Bifidobacterium lemurum DSM 28807, a genome-scale metabolic model of Bifidobacterium lemurum DSM 28807: 51 reactions and 23 genes.
The model file names no subsystems; reactions are grouped by the subsystem or pathway that their identifiers have in BiGG, VMH, KEGG or MetaCyc, so a group may be only a fragment of its pathway.

- 2 D-Alanine + ATP ⇌ ADP + D-Alanyl-D-alanine + H+ + Phosphate in the cytosol. D-alanine-D-alanine ligase (reversible) (EC 6.3.2.4), encoded by WP_072724708.1.
- D-Alanyl-D-alanine + ATP + UDP-N-acetylmuramoyl-L-alanyl-D-gamma-glutamyl-meso-2,6-diaminopimelate → ADP + H+ + Phosphate + UDP-N-acetylmuramoyl-L-alanyl-D-glutamyl-meso-2,6-diaminopimeloyl-D-alanyl-D-alanine in the cytosol. UDP-N-acetylmuramoyl-L-alanyl-D-glutamyl-meso-2,6-diaminopimeloyl-D-alanyl-D-alanine synthetase (EC 6.3.2.10), encoded by WP_072725150.1.
- Undecaprenyl phosphate + UDP-N-acetylmuramoyl-L-alanyl-D-glutamyl-meso-2,6-diaminopimeloyl-D-alanyl-D-alanine → Undecaprenyl-diphospho-N-acetylmuramoyl-L-alanyl-D-glutamyl-meso-2,6-diaminopimeloyl-D-alanyl-D-alanine + UMP in the cytosol. Phospho-N-acetylmuramoyl-pentapeptide-transferase (meso-2,6-diaminopimelate) (EC 2.7.8.13), encoded by WP_072725152.1.
- UDP-N-acetyl-D-glucosamine + Undecaprenyl-diphospho-N-acetylmuramoyl-L-alanyl-D-glutamyl-meso-2,6-diaminopimeloyl-D-alanyl-D-alanine → H+ + Undecaprenyl-diphospho-N-acetylmuramoyl-(N-acetylglucosamine)-L-ala-D-glu-meso-2,6-diaminopimeloyl-D-ala-D-ala + UDP in the cytosol. UDP-N-acetylglucosamine-N-acetylmuramyl-(pentapeptide)pyrophosphoryl-undecaprenol N-acetylglucosamine transferase (EC 2.4.1.227), encoded by WP_072725158.1.
- Undecaprenyl-diphospho-N-acetylmuramoyl-(N-acetylglucosamine)-L-ala-D-glu-meso-2,6-diaminopimeloyl-D-ala-D-ala [cytosol] ⇌ Undecaprenyl-diphospho-N-acetylmuramoyl-(N-acetylglucosamine)-L-ala-D-glu-meso-2,6-diaminopimeloyl-D-ala-D-ala [extracellular space]. PBP substrate translocator, encoded by WP_072726076.1.
- Two linked disacharide pentapeptide murein units (uncrosslinked, middle of chain) + Undecaprenyl-diphospho-N-acetylmuramoyl-(N-acetylglucosamine)-L-ala-D-glu-meso-2,6-diaminopimeloyl-D-ala-D-ala → H+ + Three linked disacharide pentapeptide murein units (uncrosslinked, middle of chain) + Undecaprenyl diphosphate in the extracellular space. Murein polymerizing transglycosylase 2 (three linked units), encoded by WP_072723582.1.
- Three linked disacharide pentapeptide murein units (uncrosslinked, middle of chain) → 2 D-Alanine + Three disacharide linked murein units (pentapeptide crosslinked tetrapeptide (A2pm->D-ala) tetrapeptide corsslinked tetrapeptide (A2pm->D-ala)) (middle of chain) in the extracellular space. Murein crosslinking transpeptidase 1A:(A2pm->D-ala) (periplasm), encoded by WP_072723582.1.
- 2 Undecaprenyl-diphospho-N-acetylmuramoyl-(N-acetylglucosamine)-L-ala-D-glu-meso-2,6-diaminopimeloyl-D-ala-D-ala → 2 H+ + Two linked disacharide pentapeptide murein units (uncrosslinked, middle of chain) + 2 Undecaprenyl diphosphate in the extracellular space. Murein polymerizing transglycosylase, encoded by WP_072723582.1.
- Two linked disacharide pentapeptide murein units (uncrosslinked, middle of chain) → D-Alanine + Two disacharide linked murein units, pentapeptide crosslinked tetrapeptide (A2pm->D-ala) (middle of chain) in the extracellular space. Murein crosslinking transpeptidase 1A:(A2pm->D-ala) (periplasm), encoded by WP_072723582.1.
- Two linked disacharide pentapeptide murein units (uncrosslinked, middle of chain) → D-Alanyl-D-alanine + Two disacharide linked murein units, pentapeptide corsslinked tripeptide (A2pm->A2pm) (middle of chain) in the extracellular space. Murein crosslinking transpeptidase 1B:(A2pm->A2pm) (periplasm), encoded by WP_072723582.1.
- Ethanolamine → Acetaldehyde + Ammonium in the cytosol. Ethanolamine ammonia-lyase (EC 4.3.1.7), no gene assigned.
- H2O + Octanoyl-CoA (n-C8:0CoA) → CoA + H+ + Octanoate (n-C8:0) in the cytosol. Fatty-acid-CoA thioesterase (octanoate), encoded by WP_072725642.1.
- ATP [cytosol] + CoA [cytosol] + H+ [periplasm] + Tetradecanoate (n-C14:0) [periplasm] → AMP [cytosol] + H+ [cytosol] + Diphosphate [cytosol] + Tetradecanoyl-CoA (n-C14:0CoA) [cytosol]. Fatty-acid-CoA ligase (tetradecanoate transport via vectoral Co-A coupling), no gene assigned.
- H2O + Tetradecanoyl-CoA (n-C14:0CoA) → CoA + H+ + Tetradecanoate (n-C14:0) in the cytosol. Fatty-acid-CoA thioesterase (tetradecanoate) (EC 3.1.2.2), encoded by WP_072725642.1.
- ATP [cytosol] + CoA [cytosol] + H+ [periplasm] + Tetradecenoate (n-C14:1) [periplasm] → AMP [cytosol] + H+ [cytosol] + Diphosphate [cytosol] + Tetradecenoyl-CoA (n-C14:1CoA) [cytosol]. Fatty-acid-CoA ligase (tetradecenoate transport via vectoral Co-A coupling), no gene assigned.
- H2O + Tetradecenoyl-CoA (n-C14:1CoA) → CoA + H+ + Tetradecenoate (n-C14:1) in the cytosol. Fatty-acid-CoA thioesterase (tetradecenoate), encoded by WP_072725642.1.
- Acyl carrier protein + ATP + Tetradecenoate (n-C14:1) → AMP + Diphosphate + Cis-tetradec-7-enoyl-[acyl-carrier protein] (n-C14:1) in the cytosol. Acyl-[acyl-carrier-protein] synthetase  (n-C14:1) (EC 6.2.1.20), no gene assigned.
- ATP [cytosol] + CoA [cytosol] + H+ [periplasm] + Hexadecanoate (n-C16:0) [periplasm] → AMP [cytosol] + H+ [cytosol] + Palmitoyl-CoA (n-C16:0CoA) [cytosol] + Diphosphate [cytosol]. Fatty-acid-CoA ligase (hexadecanoate transport via vectoral Co-A coupling), no gene assigned.
- H2O + Palmitoyl-CoA (n-C16:0CoA) → CoA + H+ + Hexadecanoate (n-C16:0) in the cytosol. Fatty-acid-CoA thioesterase (hexadecanoate) (EC 3.1.2.22), encoded by WP_072725642.1.
- Acyl carrier protein + ATP + Hexadecanoate (n-C16:0) → AMP + Palmitoyl-ACP (n-C16:0ACP) + Diphosphate in the cytosol. Acyl-[acyl-carrier-protein] synthetase  (n-C16:0) (EC 6.2.1.20), no gene assigned.
- ATP [cytosol] + CoA [cytosol] + H+ [periplasm] + Hexadecenoate (n-C16:1) [periplasm] → AMP [cytosol] + H+ [cytosol] + Hexadecenoyl-CoA (n-C16:1CoA) [cytosol] + Diphosphate [cytosol]. Fatty-acid-CoA ligase (hexadecenoate transport via vectoral Co-A coupling), no gene assigned.
- H2O + Hexadecenoyl-CoA (n-C16:1CoA) → CoA + H+ + Hexadecenoate (n-C16:1) in the cytosol. Fatty-acid-CoA thioesterase (hexadecenoate), encoded by WP_072725642.1.
- ATP [cytosol] + CoA [cytosol] + H+ [periplasm] + Octadecanoate (n-C18:0) [periplasm] → AMP [cytosol] + H+ [cytosol] + Diphosphate [cytosol] + Stearoyl-CoA (n-C18:0CoA) [cytosol]. Fatty-acid-CoA ligase (octadecanoate transport via vectoral Co-A coupling), no gene assigned.
- H2O + Stearoyl-CoA (n-C18:0CoA) → CoA + H+ + Octadecanoate (n-C18:0) in the cytosol. Fatty-acid-CoA thioesterase (octadecanoate) (EC 3.1.2.2), encoded by WP_072725642.1.
- Acyl carrier protein + ATP + Octadecanoate (n-C18:0) → AMP + Octadecanoyl-ACP (n-C18:0ACP) + Diphosphate in the cytosol. Acyl-[acyl-carrier-protein] synthetase  (n-C18:0) (EC 6.2.1.20), no gene assigned.
- Acetyl-CoA + D-Glucosamine 1-phosphate → N-Acetyl-D-glucosamine 1-phosphate + CoA + H+ in the cytosol. Glucosamine-1-phosphate N-acetyltransferase (EC 2.3.1.157), encoded by WP_072724183.1.
- N-Acetyl-D-glucosamine 1-phosphate + H+ + UTP → Diphosphate + UDP-N-acetyl-D-glucosamine in the cytosol. UDP-N-acetylglucosamine diphosphorylase (EC 2.7.7.23), encoded by WP_072724183.1.
- Phosphoenolpyruvate + UDP-N-acetyl-D-glucosamine → Phosphate + UDP-N-acetyl-3-O-(1-carboxyvinyl)-D-glucosamine in the cytosol. UDP-N-acetylglucosamine 1-carboxyvinyltransferase (EC 2.5.1.7), encoded by WP_072726311.1.
- H+ + NADPH + UDP-N-acetyl-3-O-(1-carboxyvinyl)-D-glucosamine → NADP+ + UDP-N-acetylmuramate in the cytosol. UDP-N-acetylenolpyruvoylglucosamine reductase (EC 1.3.1.98), encoded by WP_072724802.1.
- L-Alanine + ATP + UDP-N-acetylmuramate → ADP + H+ + Phosphate + UDP-N-acetylmuramoyl-L-alanine in the cytosol. UDP-N-acetylmuramoyl-L-alanine synthetase (EC 6.3.2.8), encoded by WP_083570172.1.
- ATP + D-Glutamate + UDP-N-acetylmuramoyl-L-alanine → ADP + H+ + Phosphate + UDP-N-acetylmuramoyl-L-alanyl-D-glutamate in the cytosol. UDP-N-acetylmuramoyl-L-alanyl-D-glutamate synthetase (EC 6.3.2.9), encoded by WP_072725154.1.
- Meso-2,6-Diaminoheptanedioate + ATP + UDP-N-acetylmuramoyl-L-alanyl-D-glutamate → ADP + H+ + Phosphate + UDP-N-acetylmuramoyl-L-alanyl-D-gamma-glutamyl-meso-2,6-diaminopimelate in the cytosol. UDP-N-acetylmuramoyl-L-alanyl-D-glutamyl-meso-2,6-diaminopimelate synthetase (EC 6.3.2.13), encoded by WP_072725206.1 or WP_072726972.1.
- CTP + D-Glucose 1-phosphate + H+ ⇌ Diphosphate + CDP-glucose in the cytosol. Alpha-D-glucose cytidylyltransferase (EC 2.7.7.33), no gene assigned.
- CDP-glucose → H2O + CDP-4-dehydro-6-deoxy-D-glucose in the cytosol. CDP glucose 4 6 dehydratase (EC 4.2.1.45), no gene assigned.
- H+ + NADH + CDP-4-dehydro-6-deoxy-D-glucose → H2O + NAD+ + CDP-4-dehydro-3-6-dideoxy-D-glucose in the cytosol. CDP 4 dehydro 6 deoxyglucose reductase, no gene assigned.
- H+ + NADH + CDP-4-dehydro-3-6-dideoxy-D-glucose → NAD+ + CDP-abequose in the cytosol. CDP abequose synthase, no gene assigned.
- CDP-abequose + Undecaprenyl diphosphate galactose-rhamnose-mannose → CDP + H+ + Undecaprenyl diphosphate galactose-rhamnose-mannose-abequose in the cytosol. Abequosyl transferase, no gene assigned.
- Acetyl-CoA + Undecaprenyl diphosphate galactose-rhamnose-mannose-abequose → CoA + Undecaprenyl diphosphate galactose-rhamnose-mannose-abequose-acetyl in the cytosol. O-antigen Acetyl-Transferase, no gene assigned.
- DTTP + D-Glucose 1-phosphate + H+ → DTDPglucose + Diphosphate in the cytosol. Glucose-1-phosphate thymidylyltransferase (EC 2.7.7.24), encoded by WP_072724579.1.
- DTDPglucose → DTDP-4-dehydro-6-deoxy-D-glucose + H2O in the cytosol. DTDPglucose 4,6-dehydratase (EC 4.2.1.46), encoded by WP_072723550.1 or WP_072724577.1.
- DTDP-4-dehydro-6-deoxy-D-glucose → DTDP-4-dehydro-6-deoxy-L-mannose in the cytosol. DTDP-4-dehydrorhamnose 3,5-epimerase (EC 5.1.3.13), no gene assigned.
- DTDP-4-dehydro-6-deoxy-L-mannose + H+ + NADPH → DTDP-L-rhamnose + NADP+ in the cytosol. DTDP-4-dehydrorhamnose reductase (EC 1.1.1.133), no gene assigned.
- DTDP-L-rhamnose + Undecaprenyl diphosphate galactose → DTDP + H+ + Undecaprenyl diphosphate galactose-rhamnose in the cytosol. Rhamnosyl transferase, no gene assigned.
- GDP-D-mannose + Undecaprenyl diphosphate galactose-rhamnose → GDP + H+ + Undecaprenyl diphosphate galactose-rhamnose-mannose in the cytosol. Mannosyl transferase, no gene assigned.
- D-Glucose 1-phosphate + H+ + UTP → Diphosphate + UDPglucose in the cytosol. UTP-glucose-1-phosphate uridylyltransferase (irreversible) (EC 2.7.7.9), encoded by WP_083570228.1.
- D-Fructose 6-phosphate + L-Glutamine → D-Glucosamine 6-phosphate + L-Glutamate in the cytosol. Glutamine-fructose-6-phosphate transaminase (EC 2.6.1.16), encoded by WP_072725054.1.
- D-Glucosamine 1-phosphate ⇌ D-Glucosamine 6-phosphate in the cytosol. Phosphoglucosamine mutase (EC 5.4.2.10), encoded by WP_072724938.1 or WP_072725040.1.
- D-Glutamate ⇌ L-Glutamate in the cytosol. Glutamate racemase (EC 5.1.1.3), encoded by WP_072726852.1.
- GDP + H+ + D-Mannose 1-phosphate → GDP-D-mannose + Phosphate in the cytosol. Mannose-1-phosphate guanylyltransferase (GDP) (EC 2.7.7.22), no gene assigned.
- H2O + Undecaprenyl diphosphate → H+ + Phosphate + Undecaprenyl phosphate in the cytosol. Undecaprenyl-diphosphatase, encoded by WP_072726006.1.
- 2 H+ + Undecaprenyl phosphate + UDPgalactose → UMP + Undecaprenyl diphosphate galactose in the cytosol. Undecaprenol-phosphate galactosephosphotransferase, no gene assigned.

Subsystem: Cell Envelope Biosynthesis